A KEGG organism pathway
Organism: Acanthisitta chloris (rifleman) (Eukaryotes > Animals > Birds > Passeriformes)
Projected from a reference pathway through KEGG orthologs, so not all of it need apply to this organism.

## Reactions
Phosphatidylcholine <=> Arachidonate. Phosphatidylcholine + H2O <=> 1-Acyl-sn-glycero-3-phosphocholine + Arachidonate (R01317, EC 3.1.1.4). Catalysed by secretory phospholipase A2: PLA2G12A (103800808), 103802698, PLA2G10 (103804433), PLA2G12B (103805668), 103805714, PLA2G2D (103805715), 103806782, PLA2G1B (103811956); cytosolic phospholipase A2: 103800283, PLA2G4F (103801365), 103801366, 103801367, 103801370, PLA2G4B (103804138), PLA2G4A (103805177); calcium-independent phospholipase A2: PLA2G6 (103804860).
Arachidonate => Prostaglandin G2. Arachidonate + 2 Oxygen <=> Prostaglandin G2 (R01590, EC 1.14.99.1). Catalysed by prostaglandin-endoperoxide synthase 1: PTGS1 (103803341); prostaglandin-endoperoxide synthase 2: PTGS2 (103807814).
Prostaglandin G2 => Prostaglandin H2. Prostaglandin H2 + Acceptor + H2O <=> Prostaglandin G2 + Reduced acceptor (R00073, EC 1.14.99.1). Catalysed by prostaglandin-endoperoxide synthase 1: PTGS1; prostaglandin-endoperoxide synthase 2: PTGS2.
Prostaglandin F2alpha => 15-Keto-prostaglandin F2alpha. Prostaglandin F2alpha + NAD+ <=> 15-Keto-prostaglandin F2alpha + NADH + H+ (R02683, EC 1.1.1.141). Catalysed by 15-hydroxyprostaglandin dehydrogenase (NAD): HPGD (103797316).
Prostaglandin H2 <=> Prostaglandin E2 (R02265, EC 5.3.99.3). Catalysed by microsomal prostaglandin-E synthase 2: PTGES2 (103812135); microsomal prostaglandin-E synthase 1: PTGES (103807105); cytosolic prostaglandin-E synthase: PTGES3 (103806575).
Prostaglandin E2 => (5Z,13E)-11alpha-Hydroxy-9,15-dioxoprost-5,13-dienoate. Prostaglandin E2 + NAD+ <=> (5Z,13E)-11alpha-Hydroxy-9,15-dioxoprost-5,13-dienoate + NADH + H+ (R02580, EC 1.1.1.141). Catalysed by 15-hydroxyprostaglandin dehydrogenase (NAD): HPGD.
(5Z,13E)-11alpha-Hydroxy-9,15-dioxoprost-5,13-dienoate => (5Z)-11alpha-Hydroxy-9,15-dioxoprostanoate. (5Z)-11alpha-Hydroxy-9,15-dioxoprostanoate + NAD+ <=> (5Z,13E)-11alpha-Hydroxy-9,15-dioxoprost-5,13-dienoate + NADH + H+ (R04556, EC 1.3.1.48). Catalysed by prostaglandin reductase 3: PTGR3 (103806841); prostaglandin reductase 1: PTGR1 (103802099); prostaglandin reductase 2: PTGR2 (103803818).
(5Z,13E)-11alpha-Hydroxy-9,15-dioxoprost-5,13-dienoate => (5Z)-11alpha-Hydroxy-9,15-dioxoprostanoate. (5Z)-11alpha-Hydroxy-9,15-dioxoprostanoate + NADP+ <=> (5Z,13E)-11alpha-Hydroxy-9,15-dioxoprost-5,13-dienoate + NADPH + H+ (R04557, EC 1.3.1.48). Catalysed by prostaglandin reductase 3: PTGR3; prostaglandin reductase 1: PTGR1; prostaglandin reductase 2: PTGR2.
Prostaglandin E2 => Prostaglandin F2alpha. Prostaglandin F2alpha + NADP+ <=> Prostaglandin E2 + NADPH + H+ (R02581, EC 1.1.1.184, 1.1.1.189). Catalysed by carbonyl reductase 1: 103810634.
Prostaglandin H2 <=> Prostaglandin D2 (R02266, EC 5.3.99.2). Catalysed by prostaglandin-H2 D-isomerase: PTGDS (103809507); prostaglandin-H2 D-isomerase / glutathione transferase: HPGDS (103798277), synthase.
Prostaglandin H2 <=> Thromboxane A2 (R02268, EC 5.3.99.5). Catalysed by thromboxane-A synthase: TBXAS1 (103802365).
15(S)-HPETE <=> 15H-11,12-EETA (R07042, EC 1.14.14.1). Catalysed by cytochrome P450 family 2 subfamily C: 103805798; cytochrome P450 family 2 subfamily J: 103807106.
15H-11,12-EETA => 11,12,15-THETA. 15H-11,12-EETA + H2O <=> 11,12,15-THETA (R07044, EC 1.14.14.1). Catalysed by cytochrome P450 family 2 subfamily J: 103807106.
15(S)-HPETE <=> 11H-14,15-EETA (R07043, EC 1.14.14.1). Catalysed by cytochrome P450 family 2 subfamily C: 103805798; cytochrome P450 family 2 subfamily J: 103807106.
11H-14,15-EETA => 11,14,15-THETA. 11H-14,15-EETA + H2O <=> 11,14,15-THETA (R07045, EC 1.14.14.1). Catalysed by cytochrome P450 family 2 subfamily J: 103807106.
Arachidonate => 5(S)-HPETE. Arachidonate + Oxygen <=> 5(S)-HPETE (R01595, EC 1.13.11.34). Catalysed by arachidonate 5-lipoxygenase: ALOX5 (103800605).
5(S)-HPETE => Leukotriene A4. 5(S)-HPETE <=> Leukotriene A4 + H2O (R03058, EC 1.13.11.34). Catalysed by arachidonate 5-lipoxygenase: ALOX5.
Leukotriene A4 => Leukotriene B4. Leukotriene A4 + H2O <=> Leukotriene B4 (R03057, EC 3.3.2.6). Catalysed by leukotriene-A4 hydrolase: 103802513.
Leukotriene B4 => 12-Keto-leukotriene B4. Leukotriene B4 + NAD+ <=> 12-Keto-leukotriene B4 + H+ + NADH (R03863, EC 1.3.1.48). Catalysed by prostaglandin reductase 3: PTGR3; prostaglandin reductase 1: PTGR1; prostaglandin reductase 2: PTGR2.
Leukotriene B4 => 12-Keto-leukotriene B4. Leukotriene B4 + NADP+ <=> 12-Keto-leukotriene B4 + H+ + NADPH (R03864, EC 1.3.1.48). Catalysed by prostaglandin reductase 3: PTGR3; prostaglandin reductase 1: PTGR1; prostaglandin reductase 2: PTGR2.
Leukotriene A4 => Leukotriene C4. Leukotriene A4 + Glutathione <=> Leukotriene C4 (R03059, EC 4.4.1.20). Catalysed by leukotriene-C4 synthase: LTC4S (103799871), 103802950.
Leukotriene C4 => Leukotriene D4. Leukotriene C4 + H2O <=> Leukotriene D4 + L-Glutamate (R09875, EC 3.4.19.14). Catalysed by gamma-glutamyltranspeptidase / glutathione hydrolase / leukotriene-C4 hydrolase: GGT5 (103807612), GGT1 (103807613).
Arachidonate => 20-HETE. Arachidonate + [Reduced NADPH---hemoprotein reductase] + Oxygen <=> 20-HETE + [Oxidized NADPH---hemoprotein reductase] + H2O (R07041, EC 1.14.14.80). Catalysed by long-chain fatty acid omega-monooxygenase: 103798446.
Arachidonate => 19(S)-HETE. Arachidonate + [Reduced NADPH---hemoprotein reductase] + Oxygen <=> 19(S)-HETE + [Oxidized NADPH---hemoprotein reductase] + H2O (R07046, EC 1.14.14.1, 1.14.14.80). Catalysed by cytochrome P450 family 2 subfamily J: 103807106; long-chain fatty acid omega-monooxygenase: 103798446.
Arachidonate => 14,15-EET. Arachidonate + Oxygen + NADPH + H+ <=> 14,15-EET + NADP+ + H2O (R07048, EC 1.14.14.1). Catalysed by cytochrome P450 family 2 subfamily C: 103805798; cytochrome P450 family 2 subfamily J: 103807106.
Arachidonate => 11,12-EET. Arachidonate + Oxygen + NADPH + H+ <=> 11,12-EET + NADP+ + H2O (R07050, EC 1.14.14.1). Catalysed by cytochrome P450 family 2 subfamily C: 103805798; cytochrome P450 family 2 subfamily J: 103807106.
Arachidonate => 8,9-EET. Arachidonate + Oxygen + NADPH + H+ <=> 8,9-EET + NADP+ + H2O (R07051, EC 1.14.14.1). Catalysed by cytochrome P450 family 2 subfamily C: 103805798; cytochrome P450 family 2 subfamily J: 103807106.
Arachidonate => 5,6-EET. Arachidonate + Oxygen + NADPH + H+ <=> 5,6-EET + NADP+ + H2O (R07052, EC 1.14.14.1). Catalysed by cytochrome P450 family 2 subfamily C: 103805798; cytochrome P450 family 2 subfamily J: 103807106.
Arachidonate => 16(R)-HETE. Arachidonate + Oxygen + NADPH + H+ <=> 16(R)-HETE + NADP+ + H2O (R07054, EC 1.14.14.1). Catalysed by cytochrome P450 family 2 subfamily C: 103805798.

Name of this pathway: Arachidonic acid metabolism - Acanthisitta chloris (rifleman)
KEGG pathway achl00590
Class: Metabolism > Lipid metabolism
